Siroheme biosynthesis in Allonocardiopsis opalescens

Class: Porphyrin-containing compound metabolism. Proteins placed by automatic annotation (unreviewed entries).

Sub-pathway: sirohydrochlorin from precorrin-2
Step 1 of 1: precorrin-2 dehydrogenase (EC 1.3.1.76). Genes: CLV72_108256 (A0A2T0PXJ6)
  precorrin-2 + NAD(+) = sirohydrochlorin + NADH + 2 H(+) [RHEA:15613]
